A KEGG organism pathway
Organism: Terriglobus saanensis (Prokaryotes > Bacteria > Acidobacteriota > Terriglobus)
Projected from a reference pathway through KEGG orthologs, so not all of it need apply to this organism.

[Reaction sequence 1 (genes listed for only part of it)]
1) GTP => 2,5-Diamino-6-(5-phospho-D-ribosylamino)pyrimidin-4(3H)-one. GTP + 4 H2O <=> Formate + 2,5-Diamino-6-(5-phospho-D-ribosylamino)pyrimidin-4(3H)-one + 2 Orthophosphate (R00425, EC 3.5.4.25). Catalysed by GTP cyclohydrolase II: AciPR4_2449, AciPR4_2622; 3,4-dihydroxy 2-butanone 4-phosphate synthase / GTP cyclohydrolase II: AciPR4_1968, AciPR4_2614.
2) 2,5-Diamino-6-(5-phospho-D-ribosylamino)pyrimidin-4(3H)-one => 5-Amino-6-(5'-phosphoribosylamino)uracil. 2,5-Diamino-6-(5-phospho-D-ribosylamino)pyrimidin-4(3H)-one + H2O <=> 5-Amino-6-(5'-phosphoribosylamino)uracil + Ammonia (R03459, EC 3.5.4.26). Catalysed by diaminohydroxyphosphoribosylaminopyrimidine deaminase / 5-amino-6-(5-phosphoribosylamino)uracil reductase: AciPR4_3142.
3) 5-Amino-6-(5'-phosphoribosylamino)uracil => 5-Amino-6-(5'-phospho-D-ribitylamino)uracil. 5-Amino-6-(5'-phospho-D-ribitylamino)uracil + NADP+ <=> 5-Amino-6-(5'-phosphoribosylamino)uracil + NADPH + H+ (R03458, EC 1.1.1.193). Catalysed by diaminohydroxyphosphoribosylaminopyrimidine deaminase / 5-amino-6-(5-phosphoribosylamino)uracil reductase: AciPR4_3142.
4) 5-Amino-6-(5'-phospho-D-ribitylamino)uracil => 5-Amino-6-(1-D-ribitylamino)uracil. Reaction R07280. No gene is listed for this step.
5) New starting compound: D-Ribulose 5-phosphate => L-3,4-Dihydroxybutan-2-one 4-phosphate. D-Ribulose 5-phosphate <=> L-3,4-Dihydroxybutan-2-one 4-phosphate + Formate (R07281, EC 4.1.99.12). Catalysed by 3,4-dihydroxy 2-butanone 4-phosphate synthase / GTP cyclohydrolase II: AciPR4_1968, AciPR4_2614.
6) 5-Amino-6-(1-D-ribitylamino)uracil + L-3,4-Dihydroxybutan-2-one 4-phosphate => 6,7-Dimethyl-8-(D-ribityl)lumazine. 5-Amino-6-(1-D-ribitylamino)uracil + L-3,4-Dihydroxybutan-2-one 4-phosphate <=> 6,7-Dimethyl-8-(D-ribityl)lumazine + 2 H2O + Orthophosphate (R04457, EC 2.5.1.78). Catalysed by 6,7-dimethyl-8-ribityllumazine synthase: AciPR4_0557.
7) 6,7-Dimethyl-8-(D-ribityl)lumazine => Riboflavin. 2 6,7-Dimethyl-8-(D-ribityl)lumazine <=> Riboflavin + 5-Amino-6-(1-D-ribitylamino)uracil (R00066, EC 2.5.1.9). Catalysed by riboflavin synthase: AciPR4_3143.
8) Riboflavin => FMN. ATP + Riboflavin <=> ADP + FMN (R00549, EC 2.7.1.26). Catalysed by riboflavin kinase / FMN adenylyltransferase: AciPR4_0706.
9) FMN => FAD. ATP + FMN <=> Diphosphate + FAD (R00161, EC 2.7.7.2). Catalysed by riboflavin kinase / FMN adenylyltransferase: AciPR4_0706.

[Further reactions]
FMN => Riboflavin. FMN + H2O <=> Riboflavin + Orthophosphate (R00548, EC 3.1.3.2). Catalysed by acid phosphatase (class A): AciPR4_1538; tartrate-resistant acid phosphatase type 5: AciPR4_2229.
Dimethylallyl phosphate + Reduced FMN => Prenylated FMNH2. Dimethylallyl phosphate + Reduced FMN <=> Prenylated FMNH2 + Orthophosphate (R11225, EC 2.5.1.129). Catalysed by flavin prenyltransferase: AciPR4_1779.
Dimethylallyl diphosphate => Dimethylallyl phosphate. Dimethylallyl diphosphate + H2O <=> Dimethylallyl phosphate + Orthophosphate (R12896, EC 3.6.1.-). Catalysed by ADP-ribose diphosphatase: AciPR4_2987.

This pathway is Riboflavin metabolism - Terriglobus saanensis.
KEGG pathway tsa00740
Class: Metabolism > Metabolism of cofactors and vitamins
